Organism: Amborella trichopoda
Source: MapMan bin assignment (PLAZA 5.0)

Genes assigned to this bin (1):
- ATR0661G441

MapMan bin: Protein modification > lipidation > glycophosphatidylinositol (GPI) anchor addition > GPI pre-assembly > N-acetylglucosaminyl-phosphatidylinositol de-N-acetylase (PIG-L)
Identifier: 18.3.4.1.2
Parent bin: Protein modification > lipidation > glycophosphatidylinositol (GPI) anchor addition > GPI pre-assembly
